Urate degradation in Zymoseptoria tritici IPO323

Class: Purine metabolism. Proteins placed by automatic annotation (unreviewed entries).

Sub-pathway: (S)-allantoin from urate
Step 1 of 3: factor independent urate hydroxylase (EC 1.7.3.3). Genes: MYCGRDRAFT_70045 (F9X6X2)
  urate + O2 + H2O = 5-hydroxyisourate + H2O2 [RHEA:21368]
